Organism: Cupriavidus cauae. Proteins placed by automatic annotation (unreviewed entries).

Sub-pathway: L-leucine from 3-methyl-2-oxobutanoate
Step 1 of 4: 2-isopropylmalate synthase (EC 2.3.3.13). Genes: leuA (F1599_24045, A0A5M8A0Q6), leuA (F1599_24515, A0A5M8A2W5)
  3-methyl-2-oxobutanoate + acetyl-CoA + H2O = (2S)-2-isopropylmalate + CoA + H(+) [RHEA:21524]
Step 2 of 4: 3-isopropylmalate dehydratase (EC 4.2.1.33). Genes: leuD (F1599_22120, A0A5M8A6I9), leuC (F1599_22125, A0A5M8A7S3), leuD (F1599_23890, A0A5M8A8N6), leuC (F1599_07990, A0A5M8AYV9), leuD (F1599_07985, A0A5M8B0I7)
  (2R,3S)-3-isopropylmalate = (2S)-2-isopropylmalate [RHEA:32287]
Step 3 of 4: 3-isopropylmalate dehydrogenase (EC 1.1.1.85). Genes: leuB (F1599_07980, A0A5M8B251)
  (2R,3S)-3-isopropylmalate + NAD(+) = 4-methyl-2-oxopentanoate + CO2 + NADH [RHEA:32271]
Step 4 of 4: branched-chain-amino-acid transaminase (EC 2.6.1.42). Genes: ilvE (F1599_20460, A0A5M8A8Q2), ilvE (F1599_12420, A0A5M8ANF8)
  L-valine + 2-oxoglutarate = 3-methyl-2-oxobutanoate + L-glutamate [RHEA:24813]
  L-isoleucine + 2-oxoglutarate = (S)-3-methyl-2-oxopentanoate + L-glutamate [RHEA:24801]
  L-leucine + 2-oxoglutarate = 4-methyl-2-oxopentanoate + L-glutamate [RHEA:18321]

Pathway: L-leucine biosynthesis (amino-acid biosynthesis) in Cupriavidus cauae.
